Organism: Populus trichocarpa
Source: MapMan bin assignment (PLAZA 5.0)

Genes assigned to this bin (2):
- LOC112328881 (uncharacterized LOC112328881)
- LOC7481614 (uncharacterized LOC7481614)

MapMan bin: Amino acid metabolism > amino acid racemization > PLP-independent amino acid racemase
Identifier: 4.3.2
Parent bin: Amino acid metabolism > amino acid racemization
